# Cadherin signaling - Trachemys scripta elegans (red-eared slider)
KEGG pathway tst04519
Organism: Trachemys scripta elegans (red-eared slider) (Eukaryotes > Animals > Reptiles > Testudines)
Projected from a reference pathway through KEGG orthologs, so not all of it need apply to this organism.

Interactions and regulation (reference wiring, genes placed by orthology)
Key: -> activation, -| inhibition, => induced expression, =| repressed expression, --- binding, -+- dissociation, ..> indirect effect, -/- lost interaction, ... state change.
the complex of WASF1 + ABI2 + 117879752 [C3ORF10]/117880322 [C3ORF10] + NCKAP1/NCKAP1L + CYFIP1/CYFIP2 -> ARPC5 group (ARPC5, ARPC5L, ARPC4, ARPC3, ARPC1A, ARPC1B, ACTR3B, ACTR3, ACTR2, ARPC2, 117880761 [ACTR2])
ARPC5 group -> ACTL8 group (ACTL8, ACTBL2, ACTB, ACTG1, 117883668 [ACTB_G1], 117884503 [ACTB_G1])
WNT16 group (WNT16, WNT4, WNT1, WNT2, WNT2B, WNT3, WNT3A, WNT5A, WNT5B, WNT7B, WNT7A, WNT8B, WNT8A, WNT10A, WNT11, WNT9B, WNT9A, 117875404 [WNT4], 117883276 [WNT11]) -> the complex of LRP5/LRP6 + FZD9 group (FZD9, FZD10, FZD2, FZD8, FZD5, FZD3, FZD1, FZD7, FZD4, FZD6)
the complex of LRP5/LRP6 + FZD9 group -> DVL1/DVL3
DVL1/DVL3 -| the complex of GSK3B + AXIN1/AXIN2 + APC2/APC
CDH2 group (CDH2, CDH4, CDH5, CDH10, CDH11, CDH12, CDH13, CDH15, CDH16, CDH17, CDH18, CDH20, CDH19, CDH26, CDH23, CDH22, 117886642 [CDH3], 117873317 [CDH7]) -+- CTNND1/CTNND2/117870623 [CTNND1]; CTNNB1
CTNND1/CTNND2/117870623 [CTNND1] -> VAV2/VAV3/VAV1
CTNND1/CTNND2/117870623 [CTNND1] -| RHOA/117888631 [RHOA]
VAV2/VAV3/VAV1 -> CDC42; RAC1/RAC2
RHOA/117888631 [RHOA] -> ROCK1/ROCK2
ROCK1/ROCK2 -> CHUK/IKBKB (indirect effect)
CHUK/IKBKB phosphorylates NFKBIA
NFKBIA -+- the complex of NFKB1 + RELA
CTNNB1 -> CTNNB1 (indirect effect)
CTNNB1 -+- CTNNA2/CTNNA3/CTNNA1
CTNNB1 -> the complex of LEF1 group (LEF1, TCF7, TCF7L2, TCF7L1) + EP300/CREBBP
CTNNA2/CTNNA3/CTNNA1 -| CHUK/IKBKB
GSK3B -| CTNNB1 (phosphorylation)
the complex of 117881581 [PCDHA] + 117881609 [PCDHB]/117881834 [PCDHB] -| PTK2B; PTK2
PTK2B -| RAC1/RAC2
PTK2B -| GSK3B (phosphorylation)
RAC1/RAC2 -> WASF1
AXIN1/AXIN2 -> the complex of GSK3B + APC2/APC + CSNK1A1
PPP1R1B -| PPP1CB group (PPP1CB, PPP1CA, PPP1CC, 117889275 [PPP1C])
CDH2 group --- CTNNB1; CTNND1/CTNND2/117870623 [CTNND1]
CDH2 group -> EGFR/ERBB2; FGFR1; MET; FLT4/KDR; IGF1R; PDGFRA
CTNND1/CTNND2/117870623 [CTNND1] -> ARHGAP35
ARHGAP35 -| RHOA/117888631 [RHOA]
CTNNB1 --- CTNNA2/CTNNA3/CTNNA1
CTNNA2/CTNNA3/CTNNA1 --- LIMD1/WTIP; ACTL8 group; FMN1 group (FMN1, AFDN, LIMA1, TJP1, VCL, ACTN1, ACTN4)
CTNNA2/CTNNA3/CTNNA1 -> the complex of WWC1 + NF2/117867746 [NF2]
LIMD1/WTIP -> the complex of TEAD4/TEAD3/TEAD1 + YAP1/WWTR1 (indirect effect)
LIMD1/WTIP -| the complex of LATS2/LATS1 + MOB1A/MOB1B
the complex of LATS2/LATS1 + MOB1A/MOB1B -| the complex of TEAD4/TEAD3/TEAD1 + YAP1/WWTR1 (phosphorylation)
FMN1 group --- ACTL8 group
WWC1 -> the complex of LATS2/LATS1 + MOB1A/MOB1B
NF2/117867746 [NF2] -> the complex of SAV1 + STK3
the complex of SAV1 + STK3 -> LATS2/LATS1 (phosphorylation)
PCDH9 group (PCDH9, PCDH20, PCDH7, PCDH1, PCDH11X) -| PPP1CB group; CTNNB1
PCDH17 group (PCDH17, PCDH10, PCDH18, PCDH12, PCDH19, 117870918 [PCDH12_17_18], 117870921 [PCDH12_17_18], 117882223 [PCDH12_17_18]) -> the complex of GSK3B + APC2/APC + CSNK1A1 (indirect effect)
PCDH17 group -> TAOK1/TAOK3
PCDH17 group --- CDH2/CDH11
TAOK1/TAOK3 -> MAP2K3 (phosphorylation)
MAP2K3 -> MAPK13 group (MAPK13, MAPK14, MAPK12, MAPK11) (phosphorylation)
MAPK13 group -> the complex of CDH2 + PCDH17 group + TAOK1/TAOK3
EGFR/ERBB2 -> RRAS2 group (RRAS2, MRAS, HRAS, KRAS, NRAS) (indirect effect)
RRAS2 group -> RAF1
RAF1 -> MAP2K1/MAP2K2 (phosphorylation)
MAP2K1/MAP2K2 -> MAPK1 (phosphorylation)
PCDH17 group --- CDH2; the complex of WASF1 + ABI2 + 117879752 [C3ORF10]/117880322 [C3ORF10] + NCKAP1/NCKAP1L + CYFIP1/CYFIP2
the complex of WASF1 + ABI2 + 117879752 [C3ORF10]/117880322 [C3ORF10] + NCKAP1/NCKAP1L + CYFIP1/CYFIP2 -> ARPC5 group
ACTL8 group -> CDH2; GABRR3 group (GABRR3, GABRA5, GABRA2, GABRA4, GABRA1, GABRA6, GABRA3, GABRB3, GABRB2, GABRD, GABRG3, GABRG1, GABRG2, GABRP, 117875644 [GABRR], 117875645 [GABRR], 117878479 [GABRB], 117883167 [GABRE], 117880279 [GABRP], 117883390 [GABRQ]) (indirect effect)
PCDH17 group --- GABRR3 group
ERBIN -| SHOC2
SHOC2 -> RRAS2 group
PKP1 -| the complex of YWHAZ group (YWHAZ, YWHAQ, YWHAB, YWHAE, YWHAG, YWHAH) + YAP1/WWTR1
PKP2 -> YAP1/WWTR1 (indirect effect)
PCDH15 --- CDH23
CDH23 --- USH1C/USH1G
USH1C/USH1G --- MYO1C group (MYO1C, MYO1F, MYO1D, MYO1E, MYO1B, MYO1H, MYO1A, MYO7A, 117869530 [MYO1], 117871908 [MYO1])
CDH23 --- PCDH15
PCDH15 --- the complex of LHFPL6 group (LHFPL6, LHFPL3, LHFPL5, LHFPL2, LHFPL1) + TMIE + TMC4 group (TMC4, TMC2, TMC1, TMC7, TMC5, TMC3, TMC6) + CIB2
WNT16 group -> the complex of LRP5/LRP6 + FZD9 group
the complex of LRP5/LRP6 + FZD9 group -> CTNNB1 (indirect effect)
CTNNB1 -> the complex of LEF1 group + EP300/CREBBP
the complex of DSG2/117873442 [DSG4] + 117873441 [DSC2] --- the complex of PKP3/PKP1/PKP2 + DSP
the complex of DSG2/117873442 [DSG4] + 117873441 [DSC2] -> GJA1; SCN3B group (SCN3B, SCN1B, SCN2B, 117872006 [SCN5A]) (indirect effect)
the complex of PKP3/PKP1/PKP2 + DSP --- KRT18/VIM
DCHS2/DCHS1 --- FAT4
FAT4 --- AMOTL1/AMOTL2; the complex of MPDZ + PALS1; ATN1/RERE
CELSR3/CELSR2/CELSR1 --- the complex of CELSR3/CELSR2/CELSR1 + VANGL2/VANGL1
FAT1/FAT3/FAT2 --- ATN1/RERE; ABI2 group (ABI2, NCKAP1, NCKAP1L, CYFIP1, CYFIP2, WASF1, 117879752 [C3ORF10], 117880322 [C3ORF10]); EVL/ENAH
VANGL2/VANGL1 -> PRICKLE1/PRICKLE2/PRICKLE3
WNT5A group (WNT5A, WNT5B, WNT11, 117883276 [WNT11]) -> the complex of CELSR3/CELSR2/CELSR1 + FZD9 group
the complex of CELSR3/CELSR2/CELSR1 + FZD9 group -> the complex of DVL1/DVL3 + ANKRD6
the complex of DVL1/DVL3 + ANKRD6 -> DAAM2/DAAM1
the complex of DVL1/DVL3 + ANKRD6 -> RAC1/RAC2 (indirect effect)
DAAM2/DAAM1 -+- RHOA/117888631 [RHOA]
RHOA/117888631 [RHOA] -> MAPK10/MAPK8/MAPK9 (indirect effect)
RAC1/RAC2 -> MAPK10/MAPK8/MAPK9 (indirect effect)

Genes
WNT2 (117876570): protein Wnt-2 [K00182]
WNT2B (117877465): protein Wnt-2b isoform X1 [K00182]
WNT3 (117869225): LOW QUALITY PROTEIN: proto-oncogene Wnt-3 [K00312]
WNT3A (117871505): protein Wnt-3a [K00312]
WNT4 (117867890): protein Wnt-4 isoform X1 [K00408]
117875404: protein Wnt-4-like [K00408]
WNT5A (117880460): protein Wnt-5a [K00444]
WNT5B (117882521): protein Wnt-5b isoform X1 [K00444]
WNT7B (117870798): protein Wnt-7b isoform X1 [K00572]
WNT7A (117880932): protein Wnt-7a isoform X1 [K00572]
WNT8B (117880363): protein Wnt-8b [K00714]
WNT8A (117881833): protein Wnt-8a [K00714]
WNT9B (117869345): protein Wnt-9b [K01064]
WNT9A (117871930): protein Wnt-9a [K01064]
WNT10A (117884911): protein Wnt-10a [K01357]
WNT11 (117871303): protein Wnt-11 isoform X1 [K01384]
117883276: protein Wnt-11b-like [K01384]
WNT16 (117876404): protein Wnt-16 [K01558]
APC2 (117868794): adenomatous polyposis coli protein 2 [K02085]
APC (117879169): adenomatous polyposis coli protein [K02085]
CTNNB1 (117872496): catenin beta 1 [K02105]
AXIN1 (117883604): axin 1 [K02157]
FZD2 (117869169): frizzled-2 [K02235]
FZD3 (117875422): frizzled-3 [K02329]
DVL1 (117867885): segment polarity protein dishevelled homolog DVL-1 isoform X1 [K02353]
DVL3 (117882795): segment polarity protein dishevelled homolog DVL-3 isoform X1 [K02353]
FZD4 (117871237): frizzled-4 isoform X1 [K02354]
FZD8 (117872066): frizzled-8 [K02375]
FZD5 (117885201): frizzled-5 [K02375]
FZD6 (117873731): frizzled-6 isoform X1 [K02376]
FZD1 (117872193): frizzled-1 [K02432]
FZD7 (117884988): frizzled-7 [K02432]
NFKB1 (117878027): nuclear factor NF-kappa-B p105 subunit isoform X1 [K02580]
TCF7 (117882270): transcription factor 7 [K02620]
HRAS (117877347): GTPase HRas [K02833]
FZD9 (117867605): frizzled-9 [K02842]
FZD10 (117888298): frizzled-10 [K02842]
LRP5 (117877339): low-density lipoprotein receptor-related protein 5 isoform X1 [K03068]
LRP6 (117884177): low-density lipoprotein receptor-related protein 6 isoform X1 [K03068]
GSK3B (117886617): glycogen synthase kinase-3 beta isoform X1 [K03083; EC 2.7.11.26]
WNT1 (117888985): proto-oncogene Wnt-1 [K03209]
EGFR (117872619): epidermal growth factor receptor isoform X1 [K04361; EC 2.7.10.1]
FGFR1 (117873025): fibroblast growth factor receptor 1 isoform X1 [K04362; EC 2.7.10.1]
PDGFRA (117878037): platelet-derived growth factor receptor alpha isoform X1 [K04363; EC 2.7.10.1]
RAF1 (117879804): RAF proto-oncogene serine/threonine-protein kinase isoform X1 [K04366; EC 2.7.11.1]
MAP2K1 (117883780): dual specificity mitogen-activated protein kinase kinase 1 isoform X1 [K04368; EC 2.7.12.2]
MAP2K2 (117868754): dual specificity mitogen-activated protein kinase kinase 2 [K04369; EC 2.7.12.2]
MAPK1 (117887996): mitogen-activated protein kinase 1 [K04371; EC 2.7.11.24]
AXIN2 (117887436): axin 2 [K04385]
RAC1 (117883776): ras-related C3 botulinum toxin substrate 1 [K04392]
CDC42 (117867802): cell division control protein 42 homolog isoform X1 [K04393]
STK3 (117873700): serine/threonine-protein kinase 3 isoform X1 [K04412]
TAOK1 (117867440): serine/threonine-protein kinase TAO1 [K04429; EC 2.7.11.1]
TAOK3 (117888020): serine/threonine-protein kinase TAO3 [K04429; EC 2.7.11.1]
MAP2K3 (117883675): dual specificity mitogen-activated protein kinase kinase 3 isoform X1 [K04432; EC 2.7.12.2]
MAPK10 (117877876): mitogen-activated protein kinase 10 isoform X1 [K04440; EC 2.7.11.24]
MAPK8 (117879770): mitogen-activated protein kinase 8 isoform X1 [K04440; EC 2.7.11.24]
MAPK9 (117882136): mitogen-activated protein kinase 9 isoform X1 [K04440; EC 2.7.11.24]
MAPK13 (117875889): mitogen-activated protein kinase 13 [K04441; EC 2.7.11.24]
MAPK14 (117875891): mitogen-activated protein kinase 14 isoform X1 [K04441; EC 2.7.11.24]
MAPK12 (117876012): mitogen-activated protein kinase 12 isoform X1 [K04441; EC 2.7.11.24]
MAPK11 (117876024): mitogen-activated protein kinase 11 isoform X1 [K04441; EC 2.7.11.24]
CHUK (117879818): inhibitor of nuclear factor kappa-B kinase subunit alpha [K04467; EC 2.7.11.10]
TCF7L1 (117872874): transcription factor 7-like 1 [K04490]
TCF7L2 (117879792): transcription factor 7-like 2 [K04491]
LEF1 (117878225): lymphoid enhancer-binding factor 1 [K04492]
EP300 (117880058): histone acetyltransferase p300 isoform X1 [K04498; EC 2.3.1.48]
CREBBP (117884133): CREB-binding protein isoform X1 [K04498; EC 2.3.1.48]
PSEN1 (117876818): presenilin-1 isoform X1 [K04505; EC 3.4.23.-]
VANGL2 (117869631): vang-like [K04510]
VANGL1 (117886806): vang-like [K04510]
PRICKLE1 (117877019): prickle [K04511]
PRICKLE2 (117879978): prickle [K04511]
PRICKLE3 (117889086): prickle [K04511]
DAAM2 (117874557): dishevelled associated activator of morphogenesis [K04512]
DAAM1 (117876079): dishevelled associated activator of morphogenesis [K04512]
RHOA (117880295): transforming protein RhoA [K04513]
117888631: transforming protein RhoA-like [K04513]
ROCK1 (117873395): rho-associated protein kinase 1 isoform X1 [K04514; EC 2.7.11.39]
PSEN2 (117874520): presenilin-2 [K04522; EC 3.4.23.-]
CELSR1 (117875700): cadherin EGF LAG seven-pass G-type receptor 1 isoform X1 [K04600]
CELSR2 (117876062): cadherin EGF LAG seven-pass G-type receptor 2 isoform X1 [K04601]
CELSR3 (117880381): cadherin EGF LAG seven-pass G-type receptor 3 isoform X1 [K04602]
NFKBIA (117876433): NF-kappa-B inhibitor alpha [K04734]
RELA (117880425): LOW QUALITY PROTEIN: transcription factor p65 [K04735]
117872006: voltage-gated sodium channel type V alpha [K04838]
SCN1B (117869732): voltage-gated sodium channel type I beta [K04845]
SCN2B (117868678): voltage-gated sodium channel type II beta [K04846]
SCN3B (117868520): voltage-gated sodium channel type III beta [K04847]
ERBB2 (117869182): receptor tyrosine-protein kinase erbB-2 [K05083; EC 2.7.10.1]
IGF1R (117884524): insulin-like growth factor 1 receptor [K05087; EC 2.7.10.1]
FLT4 (117881465): vascular endothelial growth factor receptor 3 isoform X1 [K05097; EC 2.7.10.1]
KDR (117877988): vascular endothelial growth factor receptor 2 isoform X1 [K05098; EC 2.7.10.1]
MET (117876645): hepatocyte growth factor receptor [K05099; EC 2.7.10.1]
RYK (117882482): tyrosine-protein kinase RYK isoform X1 [K05128; EC 2.7.10.1]
GABRA5 (117870679): gamma-aminobutyric acid receptor subunit alpha-5 [K05175]
GABRA2 (117878410): gamma-aminobutyric acid receptor subunit alpha-2 [K05175]
GABRA4 (117878494): gamma-aminobutyric acid receptor subunit alpha-4 isoform X1 [K05175]
GABRA1 (117881984): gamma-aminobutyric acid receptor subunit alpha-1 [K05175]
GABRA6 (117882256): gamma-aminobutyric acid receptor subunit alpha-6 [K05175]
GABRA3 (117882759): gamma-aminobutyric acid receptor subunit alpha-3 isoform X1 [K05175]
GABRB3 (117870681): gamma-aminobutyric acid receptor subunit beta-3 [K05181]
117878479: gamma-aminobutyric acid receptor subunit beta-1 [K05181]
GABRB2 (117881929): gamma-aminobutyric acid receptor subunit beta-2 isoform X1 [K05181]
GABRD (117868051): gamma-aminobutyric acid receptor subunit delta isoform X1 [K05184]
117883167: gamma-aminobutyric acid receptor subunit gamma-4 isoform X1 [K05185]
GABRG3 (117870678): gamma-aminobutyric acid receptor subunit gamma-3 [K05186]
GABRG1 (117878424): gamma-aminobutyric acid receptor subunit gamma-1 isoform X1 [K05186]
GABRG2 (117882184): gamma-aminobutyric acid receptor subunit gamma-2 [K05186]
117880279: gamma-aminobutyric acid receptor subunit pi-like [K05189]
GABRP (117881724): gamma-aminobutyric acid receptor subunit pi [K05189]
GABRR3 (117871086): gamma-aminobutyric acid receptor subunit rho-3 isoform X1 [K05190]
117875644: gamma-aminobutyric acid receptor subunit rho-2 [K05190]
117875645: gamma-aminobutyric acid receptor subunit rho-1 isoform X1 [K05190]
117883390: gamma-aminobutyric acid receptor subunit beta-4 [K05192]
ATN1 (117885672): atrophin-1 (dentatorubral-pallidoluysian atrophy protein) [K05626]
RERE (117867795): arginine-glutamic acid dipeptide repeats protein [K05628]
117870623: catenin (cadherin-associated protein), delta 1 [K05690]
CTNND1 (117873125): catenin (cadherin-associated protein), delta 1 [K05690]
CTNNA2 (117878620): catenin alpha [K05691]
CTNNA3 (117879849): catenin alpha [K05691]
CTNNA1 (117882262): catenin alpha [K05691]
ACTL8 (117867995): actin-like protein 8 [K05692]
ACTBL2 (117879462): LOW QUALITY PROTEIN: beta-actin-like protein 2 [K05692]
117883668: actin, cytoplasmic type 5-like [K05692]
ACTB (117883704): actin, cytoplasmic 1 [K05692]
117884503: actin, cytoplasmic type 5 [K05692]
ACTG1 (117887319): actin, cytoplasmic 2 [K05692]
ACTN1 (117876144): alpha-actinin-1 [K05699]
ACTN4 (117888413): alpha-actinin-4 isoform X1 [K05699]
VCL (117880962): vinculin isoform X1 [K05700]
TJP1 (117884235): tight junction protein 1 [K05701]
AFDN (117874760): afadin [K05702]
PTK2 (117873845): focal adhesion kinase 1 isoform X1 [K05725; EC 2.7.10.2]
VAV2 (117867195): guanine nucleotide exchange factor VAV2 [K05730]
VAV3 (117881456): guanine nucleotide exchange factor VAV3 isoform X1 [K05730]
VAV1 (117889021): proto-oncogene vav [K05730]
ARHGAP35 (117889132): rho GTPase-activating protein 35 [K05732]
ENAH (117874506): protein enabled homolog isoform X1 [K05746]
CYFIP1 (117870673): cytoplasmic FMR1-interacting protein 1 [K05749]
CYFIP2 (117881441): cytoplasmic FMR1-interacting protein 2 isoform X1 [K05749]
NCKAP1 (117884591): nck-associated protein 1 isoform X1 [K05750]
NCKAP1L (117889017): nck-associated protein 1-like [K05750]
ABI2 (117884640): abl interactor 2 isoform X1 [K05751]
117879752: probable protein BRICK1-B [K05752]
117880322: probable protein BRICK1 [K05752]
WASF1 (117875035): wiskott-Aldrich syndrome protein family member 1 [K05753]
ARPC5 (117881876): actin-related protein 2/3 complex subunit 5 [K05754]
ARPC5L (117889376): actin-related protein 2/3 complex subunit 5-like protein [K05754]
ARPC4 (117879959): actin-related protein 2/3 complex subunit 4 [K05755]
ARPC3 (117888311): actin-related protein 2/3 complex subunit 3 [K05756]
ARPC1A (117884422): actin-related protein 2/3 complex subunit 1A [K05757]
ARPC1B (117884423): actin-related protein 2/3 complex subunit 1B [K05757]
ARPC2 (117884830): actin-related protein 2/3 complex subunit 2 [K05758]
PTK2B (117875441): protein-tyrosine kinase 2-beta isoform X1 [K05871; EC 2.7.10.2]
PALS1 (117876884): MAGUK p55 subfamily member 5 [K06091]
MPDZ (117878735): multiple PDZ domain protein [K06095]
AMOTL1 (117871201): angiomotin like [K06104]
AMOTL2 (117882781): angiomotin like [K06104]
PSENEN (117869709): presenilin enhancer 2 [K06170]
NCSTN (117869757): nicastrin [K06171]
APH1A (117869683): gamma-secretase subunit APH-1 [K06172]
APH1B (117883761): gamma-secretase subunit APH-1 [K06172]
117886414: gamma-secretase subunit APH-1 [K06172]
PPP1CB (117874543): serine/threonine-protein phosphatase PP1-beta catalytic subunit [K06269; EC 3.1.3.16]
PPP1CA (117876562): serine/threonine-protein phosphatase PP1-alpha catalytic subunit [K06269; EC 3.1.3.16]
PPP1CC (117888092): serine/threonine-protein phosphatase PP1-gamma catalytic subunit [K06269; EC 3.1.3.16]
117889275: serine/threonine-protein phosphatase PP1-alpha catalytic subunit-like isoform X1 [K06269; EC 3.1.3.16]
CDH5 (117886496): cadherin-5 [K06533]
YWHAE (117867358): 14-3-3 protein epsilon isoform X1 [K06630]
MOB1A (117872890): MOB kinase activator 1 [K06685]
MOB1B (117878223): MOB kinase activator 1 [K06685]
117868878: disintegrin and metalloproteinase domain-containing protein 10-like [K06704; EC 3.4.24.81]
ADAM10 (117883650): disintegrin and metalloproteinase domain-containing protein 10 [K06704; EC 3.4.24.81]
CDH2 (117873438): cadherin-2 isoform X1 [K06736]
117886642: cadherin 3, type 1, P-cadherin [K06796]
CDH4 (117885676): cadherin 4, type 1, R-cadherin [K06797]
117873317: cadherin 7, type 2 [K06799]
CDH10 (117872801): cadherin 10, type 2, T2-cadherin [K06802]
CDH11 (117886423): cadherin 11, type 2, OB-cadherin [K06803]
CDH12 (117872799): cadherin 12, type 2, N-cadherin 2 [K06804]
CDH18 (117872797): cadherin 18, type 2 [K06805]
CDH19 (117873316): cadherin 19, type 2 [K06806]
CDH20 (117873068): cadherin 20, type 2 [K06807]
CDH13 (117886861): cadherin 13, H-cadherin [K06808]
CDH15 (117886723): cadherin 15, M-cadherin [K06809]
CDH16 (117886559): cadherin 16, KSP-cadherin [K06810]
CDH17 (117873663): cadherin 17, LI cadherin [K06811]
CDH22 (117885885): cadherin 22 [K06812]
CDH23 (117879979): cadherin 23 [K06813]
IKBKB (117873054): inhibitor of nuclear factor kappa-B kinase subunit beta isoform X1 [K07209; EC 2.7.11.10]
GJA1 (117874981): gap junction alpha-1 protein [K07372]
DSG2 (117873445): desmoglein 2 [K07597]
117873442: desmoglein 4 [K07599]
117873441: desmocollin 2 [K07601]
KRT18 (117888878): keratin, type I cytoskeletal 18 [K07604]
VIM (117872163): vimentin [K07606]
KRAS (117883516): GTPase KRas isoform X1 [K07827]
NRAS (117875723): GTPase NRas [K07828]
RRAS2 (117877223): ras-related protein R-Ras2 [K07830]
MRAS (117884867): ras-related protein M-Ras isoform X1 [K07831]
RAC2 (117880762): ras-related C3 botulinum toxin substrate 2 [K07860]
LATS2 (117871116): serine/threonine-protein kinase LATS2 [K08791; EC 2.7.11.1]
LATS1 (117874849): serine/threonine-protein kinase LATS1 isoform X1 [K08791; EC 2.7.11.1]
CSNK1A1 (117881633): casein kinase I isoform X1 [K08957; EC 2.7.11.1]
TEAD4 (117872336): transcriptional enhancer factor [K09448]
TEAD3 (117875897): transcriptional enhancer factor [K09448]
TEAD1 (117877156): transcriptional enhancer factor [K09448]
MYO1C (117867702): unconventional myosin-Ic isoform X1 [K10356]
MYO1F (117869088): unconventional myosin-If [K10356]
MYO1D (117869205): unconventional myosin-Id isoform X1 [K10356]
117869530: unconventional myosin-Ie-like [K10356]
117871908: unconventional myosin-Ig-like [K10356]
MYO1E (117884307): unconventional myosin-Ie [K10356]
MYO1B (117884658): unconventional myosin-Ib isoform X1 [K10356]
MYO1H (117888190): unconventional myosin-Ih isoform X1 [K10356]
MYO1A (117889167): unconventional myosin-Ia isoform X1 [K10356]
MYO7A (117871291): unconventional myosin-VIIa isoform X1 [K10359]
FMN1 (117877027): formin 1 [K10367]
DSP (117873187): desmoplakin [K10381]
PKP1 (117875947): plakophilin 1 [K10387]
PKP2 (117881995): plakophilin 2 [K12642]
ERBIN (117878858): erbb2-interacting protein [K12796]
PPP1R1B (117869321): protein phosphatase 1 regulatory subunit 1B [K15494]
YWHAZ (117873716): 14-3-3 protein zeta/delta [K16197]
YWHAQ (117875292): 14-3-3 protein theta [K16197]
YWHAB (117885795): 14-3-3 protein beta/alpha [K16197]
YWHAG (117867460): 14-3-3 protein gamma [K16198]
YWHAH (117888106): 14-3-3 protein eta [K16198]
117881581: protocadherin alpha [K16493]
117881609: protocadherin beta-1-like isoform X1 [K16494]
117881834: protocadherin beta-16-like [K16494]
PCDH9 (117870904): protocadherin delta 1 [K16498]
PCDH20 (117870905): protocadherin delta 1 [K16498]
PCDH7 (117877823): protocadherin delta 1 [K16498]
PCDH1 (117881211): protocadherin delta 1 [K16498]
PCDH11X (117882353): protocadherin delta 1 [K16498]
PCDH17 (117870912): protocadherin 12/17/18, delta 2 [K16499]
117870918: protocadherin 12/17/18, delta 2 [K16499]
117870921: protocadherin 12/17/18, delta 2 [K16499]
PCDH10 (117877974): protocadherin 12/17/18, delta 2 [K16499]
PCDH18 (117878083): protocadherin 12/17/18, delta 2 [K16499]
PCDH12 (117882198): protocadherin 12/17/18, delta 2 [K16499]
117882223: protocadherin 12/17/18, delta 2 [K16499]
PCDH19 (117882667): protocadherin 12/17/18, delta 2 [K16499, K28837]
PCDH15 (117879917): protocadherin-15 [K16500]
FAT1 (117878002): protocadherin Fat 1/3 [K16506]
FAT3 (117881654): protocadherin Fat 1/3 [K16506]
FAT2 (117882193): protocadherin Fat 1/3 [K16506]
DCHS2 (117877889): protocadherin-16/23 [K16507]
DCHS1 (117882089): protocadherin-16/23 [K16507]
FAT4 (117878339): protocadherin Fat 4 [K16669]
LIMD1 (117872483): LIM domain-containing protein [K16682]
WTIP (117886383): LIM domain-containing protein [K16682]
117867746: merlin [K16684]
NF2 (117887916): merlin [K16684]
WWC1 (117881762): protein KIBRA [K16685]
SAV1 (117876643): scaffold protein salvador [K16686]
YAP1 (117871180): transcriptional coactivator YAP1 [K16687]
WWTR1 (117882348): WW domain-containing transcription regulator protein 1 [K16820]
ACTR2 (117874276): actin-related protein 2 isoform X1 [K17260]
117880761: actin-related protein 2-B-like [K17260]
ROCK2 (117875524): rho-associated protein kinase 2 [K17388; EC 2.7.11.39]
ACTR3B (117872027): actin-related protein 3B isoform X1 [K18584]
ACTR3 (117884880): actin-related protein 3 [K18584]
SHOC2 (117880205): leucine-rich repeat protein SHOC2 [K19613]
ANKRD6 (117875105): ankyrin repeat domain-containing protein 6 [K21435]
USH1C (117877254): harmonin [K21877]
USH1G (117887739): Usher syndrome type-1G protein [K21878]
TMC4 (117870498): transmembrane channel-like protein 4 [K21988]
TMC2 (117872509): transmembrane channel-like protein 2 [K21988]
TMC1 (117879658): transmembrane channel-like protein 1 [K21988]
TMC7 (117883531): transmembrane channel-like protein 7 isoform X1 [K21988]
TMC5 (117883743): transmembrane channel-like protein 5 isoform X1 [K21988]
TMC3 (117884476): transmembrane channel-like protein 3 [K21988]
TMC6 (117887396): transmembrane channel-like protein 6 [K21988]
CDH26 (117886249): cadherin 26 [K22658]
LIMA1 (117888537): LIM domain and actin-binding protein 1 [K23026]
EVL (117876148): Ena/VASP-like protein [K23487]
CTNND2 (117872776): catenin delta-2 [K23491]
CIB2 (117884530): calcium and integrin-binding protein 2 [K23837]
LHFPL6 (117871013): LHFPL tetraspan subfamily member 6 protein [K23893]
LHFPL3 (117875167): LHFPL tetraspan subfamily member 3 protein isoform X1 [K23893]
LHFPL5 (117875893): LHFPL tetraspan subfamily member 5 protein [K23893]
LHFPL2 (117878878): LHFPL tetraspan subfamily member 2 protein [K23893]
LHFPL1 (117882352): LHFPL tetraspan subfamily member 1 protein [K23893]
TMIE (117873938): transmembrane inner ear expressed protein [K23907]
PKP3 (117877381): plakophilin 3 [K28841]
